# RNA biosynthesis > DNA-dependent RNA polymerase (Pol) complexes > Pol I-V shared regulatory components > subunit 4

Organism: Triticum dicoccoides
Source: MapMan bin assignment (PLAZA 5.0)

Genes assigned to this bin (5):
LOC119324059 TRIDC6BG051360 TRIDC6AG007850 TRIDC6AG043740 TRIDC6AG005560

Identifier: 15.1.6.2
Parent bin: RNA biosynthesis > DNA-dependent RNA polymerase (Pol) complexes > Pol I-V shared regulatory components
